# Viral life cycle - HIV-1 - Bizionia sp. M204
KEGG pathway bia03250
Organism: Bizionia sp. M204 (Prokaryotes > Bacteria > Bacteroidota > Bizionia)
Projected from a reference pathway through KEGG orthologs, so not all of it need apply to this organism.
Class: Genetic Information Processing > Information processing in viruses

[Genes]
* GMA17_07320: peptidylprolyl isomerase [K03767; EC 5.2.1.8]
* GMA17_07910: peptidylprolyl isomerase [K03767; EC 5.2.1.8]
